Carbohydrate-active enzymes of one genome, by CAZy family (locus or protein name [GenBank protein]).
Glycoside Hydrolases (GH) in 3 proteins; GlycosylTransferases (GT) in 12 proteins; Polysaccharide Lyases (PL) in 1 proteins

GH15 (1): MLAUSG7_0556 [CAB3288119.1]
GH57 (1): MLAUSG7_0555 [CAB3288117.1]
GH166 (1): MLAUSG7_0981 [CAB3288952.1]
GT1 (1): MLAUSG7_1280 [CAB3289549.1]
GT2 (3): MLAUSG7_0034 [CAB3287117.1]; MLAUSG7_1576 [CAB3290095.1]; MLAUSG7_1148 [CAB3289286.1]
GT4 (4): MLAUSG7_1594 [CAB3290132.1]; MLAUSG7_0558 [CAB3288123.1]; MLAUSG7_1044 [CAB3289078.1]; MLAUSG7_1583 [CAB3290109.1]
GT5 (1): MLAUSG7_0559 (GlgA) [CAB3288125.1]
GT35 (1): MLAUSG7_0079 [CAB3287207.1]
GT66 (1): MLAUSG7_0298 (AglB) [CAB3287602.1]
GTnc (1): MLAUSG7_1588 [CAB3290119.1]
PLnc+PLnc (1): MLAUSG7_0454 [CAB3287915.1]

Name of this entry: Methanocaldococcus lauensis SG7.